Pathway: Phenylalanine, tyrosine and tryptophan biosynthesis - Salinivirga cyanobacteriivorans
KEGG pathway blq00400
Organism: Salinivirga cyanobacteriivorans (Prokaryotes > Bacteria > Bacteroidota > Salinivirga)
Genes are placed on KEGG's reference pathway by orthology. The organism may not use every step.
Class: Metabolism > Amino acid metabolism

Tryptophan biosynthesis, chorismate => tryptophan (module M00023, complete in this genome):
(1) Chorismate => Anthranilate. Chorismate + Ammonia <=> Anthranilate + Pyruvate + H2O (R00985, EC 4.1.3.27). Catalysed by anthranilate synthase component I: trpE (L21SP5_02732); anthranilate synthase component II: pabA (L21SP5_02733). Alternatively: Chorismate + L-Glutamine <=> Anthranilate + Pyruvate + L-Glutamate (R00986, EC 4.1.3.27). Catalysed by anthranilate synthase component I: trpE; anthranilate synthase component II: pabA.
(2) Anthranilate <=> N-(5-Phospho-D-ribosyl)anthranilate. N-(5-Phospho-D-ribosyl)anthranilate + Diphosphate <=> Anthranilate + 5-Phospho-alpha-D-ribose 1-diphosphate (R01073, EC 2.4.2.18). Catalysed by anthranilate phosphoribosyltransferase: trpD2 (L21SP5_02734).
(3) N-(5-Phospho-D-ribosyl)anthranilate <=> 1-(2-Carboxyphenylamino)-1-deoxy-D-ribulose 5-phosphate (R03509, EC 5.3.1.24). Catalysed by phosphoribosylanthranilate isomerase: trpF (L21SP5_02736).
(4) 1-(2-Carboxyphenylamino)-1-deoxy-D-ribulose 5-phosphate <=> Indoleglycerol phosphate. 1-(2-Carboxyphenylamino)-1-deoxy-D-ribulose 5-phosphate <=> Indoleglycerol phosphate + CO2 + H2O (R03508, EC 4.1.1.48). Catalysed by indole-3-glycerol phosphate synthase: trpC (L21SP5_02735).
(5) Indoleglycerol phosphate <=> L-Tryptophan. L-Serine + Indoleglycerol phosphate <=> L-Tryptophan + D-Glyceraldehyde 3-phosphate + H2O (R02722, EC 4.2.1.20). Catalysed by tryptophan synthase alpha chain: trpA (L21SP5_02738); tryptophan synthase beta chain: trpB (L21SP5_02737).

Shikimate pathway, phosphoenolpyruvate + erythrose-4P => chorismate (module M00022, partly present):
(1) Phosphoenolpyruvate + D-Erythrose 4-phosphate => 2-Dehydro-3-deoxy-D-arabino-heptonate 7-phosphate. Reaction R01826. No gene is listed for this step.
(2) 2-Dehydro-3-deoxy-D-arabino-heptonate 7-phosphate => 3-Dehydroquinate. 2-Dehydro-3-deoxy-D-arabino-heptonate 7-phosphate <=> 3-Dehydroquinate + Orthophosphate (R03083, EC 4.2.3.4). Catalysed by 3-dehydroquinate synthase: aroB (L21SP5_01544).
(3) 3-Dehydroquinate <=> 3-Dehydroshikimate. 3-Dehydroquinate <=> 3-Dehydroshikimate + H2O (R03084, EC 4.2.1.10). Catalysed by 3-dehydroquinate dehydratase II: yqhS (L21SP5_00991).
(4) 3-Dehydroshikimate <=> Shikimate. Reaction R02413. No gene is listed for this step.
(5) Shikimate => Shikimate 3-phosphate. ATP + Shikimate <=> ADP + Shikimate 3-phosphate (R02412, EC 2.7.1.71). Catalysed by shikimate kinase: aroK (L21SP5_02594).
(6) Shikimate 3-phosphate <=> 5-O-(1-Carboxyvinyl)-3-phosphoshikimate. Phosphoenolpyruvate + Shikimate 3-phosphate <=> Orthophosphate + 5-O-(1-Carboxyvinyl)-3-phosphoshikimate (R03460, EC 2.5.1.19). Catalysed by 3-phosphoshikimate 1-carboxyvinyltransferase: aroA (L21SP5_01545).
(7) 5-O-(1-Carboxyvinyl)-3-phosphoshikimate => Chorismate. 5-O-(1-Carboxyvinyl)-3-phosphoshikimate <=> Chorismate + Orthophosphate (R01714, EC 4.2.3.5). Catalysed by chorismate synthase: aroC (L21SP5_02743).

Tyrosine biosynthesis, chorismate => HPP => tyrosine (module M00025, partly present):
(1) Chorismate <=> Prephenate (R01715, EC 5.4.99.5). Catalysed by chorismate mutase: aroF_1 (L21SP5_01789), aroF_2 (L21SP5_02744).
(2) Prephenate <=> 3-(4-Hydroxyphenyl)pyruvate. Prephenate + NAD+ <=> 3-(4-Hydroxyphenyl)pyruvate + CO2 + NADH + H+ (R01728, EC 1.3.1.12). Catalysed by prephenate dehydrogenase: tyrC (L21SP5_02745).
(3) 3-(4-Hydroxyphenyl)pyruvate <=> L-Tyrosine. L-Tyrosine + 2-Oxoglutarate <=> 3-(4-Hydroxyphenyl)pyruvate + L-Glutamate (R00734, EC 2.6.1.1, 2.6.1.9). Catalysed by aspartate aminotransferase: L21SP5_01438, aspC (L21SP5_01463); histidinol-phosphate aminotransferase: hisC (L21SP5_01742).

Further reactions:
Phenylpyruvate <=> L-Phenylalanine. L-Phenylalanine + 2-Oxoglutarate <=> Phenylpyruvate + L-Glutamate (R00694, EC 2.6.1.1, 2.6.1.9). Catalysed by aspartate aminotransferase: L21SP5_01438, aspC; histidinol-phosphate aminotransferase: hisC.
Indoleglycerol phosphate <=> Indole. Indoleglycerol phosphate <=> Indole + D-Glyceraldehyde 3-phosphate (R02340, EC 4.2.1.20). Catalysed by tryptophan synthase alpha chain: trpA; tryptophan synthase beta chain: trpB.
Indole => L-Tryptophan. L-Serine + Indole <=> L-Tryptophan + H2O (R00674, EC 4.2.1.20). Catalysed by tryptophan synthase alpha chain: trpA; tryptophan synthase beta chain: trpB.

Modules complete in this genome:
Tryptophan biosynthesis, chorismate => tryptophan (M00023)
